EMBL GEMs Desulfuromonas soudanensis WTL: Citric Acid Cycle
Organism: Desulfuromonas soudanensis WTL
10 reactions and 14 genes.
The model file names no subsystems; reactions are grouped by the subsystem or pathway that their identifiers have in BiGG, VMH, KEGG or MetaCyc, so a group may be only a fragment of its pathway.

reaction | equation | compartment | EC | gene rule | PMID
Fumarase | Fumarate + H2O <-> L-Malate | cytosol | 4.2.1.2 | WP_053549319.1 or WP_053551029.1 | -
Malate dehydrogenase | L-Malate + NAD+ <-> H+ + NADH + Oxaloacetate | cytosol | 1.1.1.37 | WP_053550381.1 | -
Citrate synthase | Acetyl-CoA + H2O + Oxaloacetate -> Citrate + CoA + H+ | cytosol | 2.3.3.3 | WP_053549975.1 | -
Aconitase | Citrate <-> Isocitrate | cytosol | 4.2.1.3 | WP_053551500.1 | -
Aconitase (half-reaction B, Isocitrate hydro-lyase) | Cis-Aconitate + H2O <-> Isocitrate | cytosol | 4.2.1.3 | WP_053549734.1 or WP_053551500.1 or WP_053552326.1 | -
Isocitrate dehydrogenase (NADP) | Isocitrate + NADP+ <-> 2-Oxoglutarate + CO2 + NADPH | cytosol | 1.1.1.42 | WP_053550382.1 | -
2-Oxogluterate dehydrogenase | 2-Oxoglutarate + CoA + NAD+ -> CO2 + NADH + Succinyl-CoA | cytosol | 2.3.1.61 | WP_053551529.1 and WP_053551844.1 and WP_096335451.1 | -
Succinyl-CoA synthetase (ADP-forming) | ATP + CoA + Succinate <-> ADP + Phosphate + Succinyl-CoA | cytosol | 6.2.1.5 | WP_053552104.1 and WP_053552105.1 | -
Aconitase (half-reaction A, Citrate hydro-lyase) | Citrate <-> Cis-Aconitate + H2O | cytosol | 4.2.1.3 | WP_053549734.1 or WP_053551500.1 or WP_053552326.1 | -
Succinate dehydrogenase | FADH2 + Fumarate -> FAD + Succinate | cytosol | 1.3.5.1 | WP_053550505.1 | -